L-glutamate degradation V (via hydroxyglutarate) in Paragemmobacter aquarius
Subsystem of Gemmobacter-aquarius (paromita98/RECONSTRUCTION-OF-GENOME-SCALE-METABOLIC-MODEL), a genome-scale metabolic model of Paragemmobacter aquarius. It holds 31 reactions and 9 genes.

- H2O + NAD + L-Glutamate ⇌ H+ + NH3 + NADH + 2-Oxoglutarate in the cytosol. L-Glutamate:NAD+ oxidoreductase (deaminating) (EC 1.4.1.3), no gene assigned.
- NAD + (S)-3-Hydroxybutyryl-CoA ⇌ H+ + NADH + Acetoacetyl-CoA in the cytosol. (S)-3-Hydroxybutanoyl-CoA:NAD+ oxidoreductase (EC 1.1.1.35), encoded by NZ_CP028918_1_3273665_3275830.
- 2 Acetyl-CoA ⇌ CoA + Acetoacetyl-CoA in the cytosol. Acetyl-CoA:acetyl-CoA C-acetyltransferase (EC 2.3.1.9), encoded by NZ_CP028918_1_103069_101873 or NZ_CP028918_1_300559_301755 or NZ_CP028918_1_3120854_3119691 or NZ_CP028918_1_3271499_3272707.
- Acetate + Acetoacetyl-CoA ⇌ Acetyl-CoA + Acetoacetate in the cytosol. Acetoacetyl-CoA:acetate CoA-transferase (EC 2.8.3.1, 2.8.3.8), encoded by NZ_CP028918_1_2483370_2484050 and NZ_CP028918_1_2484077_2484691.
- Acetyl-CoA + Butyryl-CoA ⇌ CoA + 3-Oxohexanoyl-CoA in the cytosol. butanoyl-CoA:acetyl-CoA C-butanoyltransferase (EC 2.3.1.9, 2.3.1.16), no gene assigned.
- NAD + (S)-Hydroxyhexanoyl-CoA ⇌ H+ + NADH + 3-Oxohexanoyl-CoA in the cytosol. (S)-Hydroxyhexanoyl-CoA:NAD+ oxidoreductase (EC 1.1.1.35), encoded by NZ_CP028918_1_3273665_3275830.
- Acetate + Butyryl-CoA ⇌ Acetyl-CoA + Butyrate in the cytosol. Butanoyl-CoA:acetate CoA-transferase (EC 2.8.3.1, 2.8.3.8), encoded by NZ_CP028918_1_2483370_2484050 and NZ_CP028918_1_2484077_2484691.
- H+ + Acetyl-CoA + 3-Hydroxy-5-oxohexanoate ⇌ Acetate + 3-Hydroxy-5-oxohexanoyl-CoA in the cytosol. 3-hydroxy-5-oxohexanoyl-CoA:acetate CoA-transferase (EC 2.8.3.1, 2.8.3.8), encoded by NZ_CP028918_1_2483370_2484050 and NZ_CP028918_1_2484077_2484691.
- Acetate + Acyl-CoA → H+ + Acetyl-CoA + Alkanate in the cytosol. Acyl-CoA:acetate CoA-transferase (EC 2.8.3.1, 2.8.3.8), encoded by NZ_CP028918_1_2483370_2484050 and NZ_CP028918_1_2484077_2484691.
- Acetyl-CoA + Hexanoate ⇌ Acetate + Hexanoyl-CoA in the cytosol. Acetyl-CoA:hexanoate-CoA transferase (EC 2.8.3.1, 2.8.3.8), encoded by NZ_CP028918_1_2483370_2484050 and NZ_CP028918_1_2484077_2484691.
- (S)-3-Hydroxybutyryl-CoA ⇌ H2O + Crotonyl-CoA in the cytosol. (S)-3-Hydroxybutanoyl-CoA hydro-lyase (EC 4.2.1.55), no gene assigned.
- (R)-3-Hydroxybutanoyl-CoA ⇌ H2O + Crotonyl-CoA in the cytosol. (3R)-3-Hydroxybutanoyl-CoA hydro-lyase (EC 4.2.1.55), no gene assigned.
- H2O + H+ + Crotonyl-CoA ⇌ 3-Hydroxybutanoyl-CoA in the cytosol. rxn03874 (EC 4.2.1.55), no gene assigned.
- 2 NADH + Crotonyl-CoA + 2 Oxidizedferredoxin → 2 NAD + Butyryl-CoA + 2 Reducedferredoxin in the cytosol. Butyryl-CoA dehydrogenase (Etf complex) (EC 1.3.1.109), encoded by NZ_CP028918_1_3252263_3251115 or NZ_CP028918_1_343150_344301.
- NAD + (S)-3-Hydroxyhexadecanoyl-CoA ⇌ H+ + NADH + 3-Oxopalmitoyl-CoA in the cytosol. (S)-3-Hydroxyhexadecanoyl-CoA:NAD+ oxidoreductase (EC 1.1.1.35), encoded by NZ_CP028918_1_3273665_3275830.
- NAD + (S)-3-Hydroxydodecanoyl-CoA ⇌ H+ + NADH + 3-Oxododecanoyl-CoA in the cytosol. (S)-3-Hydroxydodecanoyl-CoA:NAD+ oxidoreductase (EC 1.1.1.35), encoded by NZ_CP028918_1_3273665_3275830.
- NAD + (S)-Hydroxydecanoyl-CoA ⇌ H+ + NADH + 3-Oxodecanoyl-CoA in the cytosol. (S)-Hydroxydecanoyl-CoA:NAD+ oxidoreductase (EC 1.1.1.35), encoded by NZ_CP028918_1_3273665_3275830.
- NAD + (S)-Hydroxyoctanoyl-CoA ⇌ H+ + NADH + 3-Oxooctanoyl-CoA in the cytosol. (S)-Hydroxyoctanoyl-CoA:NAD+ oxidoreductase (EC 1.1.1.35), encoded by NZ_CP028918_1_3273665_3275830.
- NAD + 3alpha,7alpha,24-Trihydroxy-5beta-cholestanoyl-CoA ⇌ H+ + NADH + 3alpha,7alpha-Dihydroxy-5beta-24-oxocholestanoyl-CoA in the cytosol. 3alpha,7alpha,24-trihydroxy-5beta-cholestanoyl-CoA:NAD+ oxidoreductase (EC 1.1.1.35), encoded by NZ_CP028918_1_3273665_3275830.
- NAD + 3alpha,7alpha,12alpha,24-Tetrahydroxy-5beta-cholestanoyl-CoA ⇌ H+ + NADH + 3alpha,7alpha,12alpha-Trihydroxy-5beta-24-oxocholestanoyl-CoA in the cytosol. 3alpha,7alpha,12alpha,24-tetrahydroxy-5beta-cholestanoyl-CoA:NAD+ oxidoreductase (EC 1.1.1.35), encoded by NZ_CP028918_1_3273665_3275830.
- NAD + (24R,25R)-3alpha,7alpha,12alpha,24-Tetrahydroxy-5beta-cholestan-26- oyl-CoA ⇌ H+ + NADH + 3alpha,7alpha,12alpha-Trihydroxy-5beta-24-oxocholestanoyl-CoA in the cytosol. 3alpha,7alpha,12alpha,24-tetrahydroxy-5beta-cholestanoyl-CoA:NAD+ oxidoreductase (EC 1.1.1.35), encoded by NZ_CP028918_1_3273665_3275830.
- NAD + (Hydroxymethylphenyl)succinyl-CoA ⇌ H+ + NADH + Benzoylsuccinyl-CoA in the cytosol. (3S)-3-Hydroxyacyl-CoA:NAD+ oxidoreductase (EC 1.1.1.35), encoded by NZ_CP028918_1_3273665_3275830.
- H+ + NADH + 3-Oxoadipyl-CoA → NAD + (3S)-3-Hydroxyadipyl-CoA in the cytosol. (S)-3-hydroxyacyl-CoA:NAD+ oxidoreductase (EC 1.1.1.35), encoded by NZ_CP028918_1_3273665_3275830.
- NAD + (S)-3-Hydroxyacyl-CoA ⇌ H+ + NADH + 3-Oxoacyl-CoA in the cytosol. (3S)-3-Hydroxyacyl-CoA:NAD+ oxidoreductase (EC 1.1.1.35), encoded by NZ_CP028918_1_3273665_3275830.
- H+ + NADH + 3-Oxotetradecanoyl-CoA → NAD + (S)-3-Hydroxytetradecanoyl-CoA in the cytosol. (S)-3-Hydroxytetradecanoyl-CoA:NAD+ oxidoreductase (EC 1.1.1.35), encoded by NZ_CP028918_1_3273665_3275830.
- NAD + 3-Hydroxy-OPC8-CoA ⇌ H+ + NADH + 3-Oxo-OPC8-CoA in the cytosol. rxn07680 (EC 1.1.1.35), encoded by NZ_CP028918_1_3273665_3275830.
- NAD + 3-Hydroxy-OPC6-CoA ⇌ H+ + NADH + 3-Oxo-OPC6-CoA in the cytosol. rxn07684 (EC 1.1.1.35), encoded by NZ_CP028918_1_3273665_3275830.
- NAD + 3-Hydroxy-OPC4-CoA ⇌ H+ + NADH + 3-Oxo-OPC4-CoA in the cytosol. rxn07688 (EC 1.1.1.35), encoded by NZ_CP028918_1_3273665_3275830.
- NAD + 3-Hydroxy-5-methylhex-4-enoyl-CoA ⇌ H+ + NADH + 5-Methyl-3-oxo-4-hexenoyl-CoA in the cytosol. 3-hydroxy-5-methylhex-4-enoyl-CoA:NAD+ oxidoreductase (EC 1.1.1.35), encoded by NZ_CP028918_1_3273665_3275830.
- NAD + (S)-3-Hydroxyoctadecanoyl-CoA → H+ + NADH + 3-Oxostearoyl-CoA in the cytosol. 3-hydroxyacyl-CoA dehydrogenase (3-oxooctadecanoyl-CoA) (EC 1.1.1.35), encoded by NZ_CP028918_1_3273665_3275830.
- NAD + (2R)-3-hydroxy-2-methylpropanoate ⇌ H+ + NADH + (2S)-2-methyl-3-oxopropanoate in the cytosol. 3-Hydroxy-2-methylpropanoate:NAD+ oxidoreductase (EC 1.1.1.35), encoded by NZ_CP028918_1_3273665_3275830.

Genes: NZ_CP028918_1_103069_101873, NZ_CP028918_1_300559_301755, NZ_CP028918_1_3120854_3119691, NZ_CP028918_1_3271499_3272707, NZ_CP028918_1_2483370_2484050, NZ_CP028918_1_2484077_2484691, NZ_CP028918_1_3273665_3275830, NZ_CP028918_1_3252263_3251115, NZ_CP028918_1_343150_344301